L-phenylalanine biosynthesis in Flavobacterium caeni

Class: Amino-acid biosynthesis. Proteins placed by automatic annotation (unreviewed entries).

Sub-pathway: phenylpyruvate from prephenate
Step 1 of 1: prephenate dehydratase (EC 4.2.1.51). Genes: SAMN02927903_02883 (A0A1G5JUC5)
  prephenate + H(+) = 3-phenylpyruvate + CO2 + H2O [RHEA:21648]
